One subsystem of EMBL GEMs Lactobacillus kullabergensis Biut2, a genome-scale metabolic model of Lactobacillus kullabergensis Biut2: 3 reactions and 2 genes.
The model file names no subsystems; reactions are grouped by the subsystem or pathway that their identifiers have in BiGG, VMH, KEGG or MetaCyc, so a group may be only a fragment of its pathway.

reaction | equation | compartment | EC | gene rule | PMID
Isobutyryl-CoA mutase | Butanoyl-CoA ⇌ Isobutyryl-CoA | cytosol | 5.4.99.13 | - | -
Inositol 2-dehydrogenase | Myo-Inositol + Nicotinamide adenine dinucleotide → H+ + Nicotinamide adenine dinucleotide - reduced + 2-Inosose | cytosol | 1.1.1.18 | WP_045928652.1 | -
3-oxoacid CoA-transferase (Succinyl-CoA: acetoacetate) | Acetoacetate + Succinyl-CoA → Acetoacetyl-CoA + Succinate | cytosol | 2.8.3.5 | WP_045927344.1 | -

Subsystem: Central Metabolism